# Streptomycin biosynthesis - Lysinibacillus sphaericus
KEGG pathway lsp00521
Organism: Lysinibacillus sphaericus (Prokaryotes > Bacteria > Bacilli > Lysinibacillus)
Derived from the reference map by orthology, which does not show that the pathway is active here.
Class: Metabolism > Biosynthesis of other secondary metabolites

Streptomycin is an aminocyclitol-aminoglycoside antibiotic produced by Streptomyces griseus. Streptomycin consists of aminocyclitol (streptidine), 6-deoxyhexose (streptose), and N-methyl-L-glucosamine moieties, which are formed by independent biosynthetic pathways. All of the moieties are derived from D-glucose. The streptidine moiety is synthesized via myo-inositol, which is then oxidized at C-1 and transaminated to give scyllo-inosamine. After phosphorylation, the compound is transamidinated by arginine. The same procedure is repeated at the C-3 position. The streptose moiety is made from D-glucose via a dTDP-glucose pathway. The exact biosynthetic route for the N-methyl-L-glucosamine moiety is unknown, though the biosynthetic gene cluster have been proposed.

## Reactions
* dTDP-4-dehydro-beta-L-rhamnose => dTDP-L-rhamnose. dTDP-L-rhamnose + NADP+ <=> dTDP-4-dehydro-beta-L-rhamnose + NADPH + H+ (R02777, EC 1.1.1.133). Catalysed by dTDP-4-dehydrorhamnose reductase: Bsph_3458.
* 1D-myo-Inositol 3-phosphate => myo-Inositol. 1D-myo-Inositol 3-phosphate + H2O <=> myo-Inositol + Orthophosphate (R01187, EC 3.1.3.25). Catalysed by myo-inositol-1(or 4)-monophosphatase: Bsph_1381.
* D-Glucose => D-Glucose 6-phosphate. ATP + D-Glucose <=> ADP + D-Glucose 6-phosphate (R00299, EC 2.7.1.2). Catalysed by glucokinase: glcK (Bsph_1259).
